# OGLUM09G05680 targets (part 6 of 7)

Organism: Oryza glumaepatula
Source: PlantRegMap
Method: promoter scan with the factor's binding motif, no further support

Genes with the motif in their promoter, continued:
OGLUM05G29290, OGLUM12G01940, OGLUM10G01870, OGLUM11G09900, OGLUM06G00290, OGLUM09G19510, OGLUM01G29580, OGLUM04G12340, OGLUM01G11560, OGLUM08G02810, OGLUM09G17290, OGLUM08G03950, OGLUM10G16450, OGLUM07G26430, OGLUM06G04570, OGLUM03G11190, OGLUM07G12320, OGLUM07G22830, OGLUM11G07610, OGLUM08G20040, OGLUM03G21490, OGLUM07G10050, OGLUM03G41200, OGLUM09G18570, OGLUM07G03600,
OGLUM07G13950, OGLUM04G00420, OGLUM12G19450, OGLUM02G21230, OGLUM02G29230, OGLUM07G22910, OGLUM09G04640, OGLUM02G13180, OGLUM10G02920, OGLUM11G15950, OGLUM04G02610, OGLUM08G21740, OGLUM04G11240, OGLUM05G13600, OGLUM12G04510, OGLUM10G13520, OGLUM06G08110, OGLUM02G29330, OGLUM05G19170, OGLUM03G29370, OGLUM07G25120, OGLUM01G27410, OGLUM08G18030, OGLUM01G03530, OGLUM08G20620,
OGLUM01G40430, OGLUM03G40440, OGLUM03G07730, OGLUM01G16080, OGLUM01G22930, OGLUM10G08920, OGLUM02G02060, OGLUM01G14380, OGLUM08G25620, OGLUM03G36820, OGLUM02G07410, OGLUM02G30380, OGLUM09G20800, OGLUM07G23540, OGLUM02G37460, OGLUM06G18960, OGLUM06G20970, OGLUM09G12020, OGLUM06G15430, OGLUM05G04580, OGLUM01G45250, OGLUM11G00200, OGLUM10G15550, OGLUM02G35110, OGLUM01G10590,
OGLUM09G14550, OGLUM07G03230, OGLUM01G36200, OGLUM02G16210, OGLUM05G26840, OGLUM06G18300, OGLUM06G00670, OGLUM02G16030, OGLUM03G37800, OGLUM07G21530, OGLUM07G25910, OGLUM04G00580, OGLUM03G34200, OGLUM10G06480, OGLUM03G02120, OGLUM07G25090, OGLUM09G00730, OGLUM12G19200, OGLUM03G35620, OGLUM02G29100, OGLUM09G16030, OGLUM01G16660, OGLUM06G18520, OGLUM01G23400, OGLUM11G19040,
EPlOGLuG00000001193, OGLUM09G19330, OGLUM01G37050, OGLUM02G21140, OGLUM07G20520, OGLUM09G18790, OGLUM02G27550, OGLUM02G12410, OGLUM01G13730, OGLUM11G04590, OGLUM03G19900, OGLUM08G20130, OGLUM03G41210, OGLUM07G10930, OGLUM07G16330, OGLUM06G22320, OGLUM01G05860, OGLUM12G06820, OGLUM04G08280, OGLUM05G04940, OGLUM06G07550, EPlOGLuG00000001974, OGLUM02G33490, OGLUM07G22640, OGLUM03G14010,
OGLUM11G01790, OGLUM09G08700, OGLUM05G03260, OGLUM01G12770, OGLUM12G10950, OGLUM01G09450, OGLUM03G00800, OGLUM01G29370, OGLUM06G02360, OGLUM01G17810, OGLUM06G15420, OGLUM12G16570, OGLUM01G03470, OGLUM04G00890, OGLUM03G39620, OGLUM05G12610, OGLUM09G00770, OGLUM07G01050, OGLUM08G04710, OGLUM08G06580, OGLUM11G09290, OGLUM04G24490, OGLUM07G09210, OGLUM03G02270, OGLUM07G10270,
OGLUM07G22240, OGLUM10G07040, OGLUM05G19930, OGLUM03G18620, OGLUM01G50160, OGLUM12G06450, OGLUM01G39760, OGLUM03G24200, OGLUM11G02790, OGLUM01G17830, OGLUM08G00570, OGLUM04G08370, OGLUM05G26740, OGLUM08G21030, OGLUM05G29430, EPlOGLuG00000000369, OGLUM09G16300, OGLUM09G09640, OGLUM03G11220, OGLUM02G20380, OGLUM01G33330, OGLUM06G28810, OGLUM05G18140, OGLUM07G06440, OGLUM06G18700,
OGLUM07G05640, OGLUM03G37850, OGLUM08G01340, OGLUM04G21420, OGLUM01G48330, OGLUM07G19500, OGLUM05G28650, OGLUM10G00240, OGLUM02G12360, OGLUM01G17570, OGLUM01G38470, OGLUM07G00100, OGLUM08G08050, OGLUM01G03910, OGLUM04G13910, OGLUM01G17220, OGLUM03G34560, OGLUM02G27850, OGLUM10G11950, EPlOGLuG00000000486, OGLUM05G06740, OGLUM04G15920, OGLUM07G03290, OGLUM02G21100, OGLUM03G36980,
OGLUM05G22390, OGLUM04G05900, OGLUM07G03080, OGLUM01G01420, OGLUM12G06690, OGLUM09G06260, OGLUM01G19820, OGLUM04G15810, OGLUM01G15910, EPlOGLuG00000003355, OGLUM06G07800, OGLUM05G11750, OGLUM02G36200, OGLUM11G15510, OGLUM09G01620, OGLUM12G19900, OGLUM01G48490, OGLUM03G33930, OGLUM06G02930, OGLUM09G19490, OGLUM09G12710, OGLUM03G40030, OGLUM03G05700, OGLUM01G28390, OGLUM01G19880,
OGLUM09G07720, OGLUM03G33870, OGLUM02G04580, OGLUM12G11270, OGLUM02G36800, OGLUM09G17450, OGLUM10G19020, OGLUM02G19320, OGLUM07G24300, OGLUM07G19750, OGLUM12G18700, OGLUM07G20800, OGLUM02G06280, OGLUM02G24090, OGLUM03G34000, OGLUM09G20920, OGLUM07G04760, OGLUM06G04850, OGLUM02G33260, OGLUM09G01910, OGLUM02G37970, OGLUM02G05700, OGLUM04G29330, OGLUM01G12490, OGLUM02G33560,
OGLUM09G20520, OGLUM01G21630, OGLUM04G15670, OGLUM03G18330, OGLUM10G07550, OGLUM05G03820, OGLUM09G20790, OGLUM02G16460, OGLUM05G28620, OGLUM05G09620, OGLUM03G41100, OGLUM01G12730, OGLUM03G02220, OGLUM06G03750, OGLUM09G05260, OGLUM10G19680, OGLUM11G15630, OGLUM06G10020, OGLUM04G26990, OGLUM06G23080, OGLUM01G31780, OGLUM03G39440, OGLUM03G12430, OGLUM02G05300, OGLUM10G10330,
OGLUM05G27840, OGLUM04G15150, OGLUM07G26740, OGLUM11G14490, OGLUM02G02960, OGLUM09G05470, EPlOGLuG00000000011, OGLUM05G25130, OGLUM05G06680, OGLUM07G11650, OGLUM08G10040, OGLUM05G25290, OGLUM01G48830, OGLUM02G39060, OGLUM01G21880, OGLUM05G06360, OGLUM03G18020, OGLUM08G16400, OGLUM04G17180, OGLUM05G13660, OGLUM01G46450, EPlOGLuG00000002745, OGLUM06G28790, OGLUM02G05250, OGLUM01G39000,
OGLUM07G12190, OGLUM12G01160, OGLUM05G28710, OGLUM10G19130, OGLUM01G35130, OGLUM02G06690, OGLUM11G04210, OGLUM09G06820, OGLUM07G23480, OGLUM12G17990, OGLUM04G28740, OGLUM07G18200, OGLUM06G10370, OGLUM01G42510, OGLUM01G25660, OGLUM12G20700, OGLUM05G29100, OGLUM09G10180, OGLUM06G01790, OGLUM07G10230, OGLUM07G06230, OGLUM09G02090, OGLUM05G00360, OGLUM11G13210, OGLUM07G25200,
OGLUM05G13760, EPlOGLuG00000000252, OGLUM07G11830, OGLUM12G16990, OGLUM10G13600, OGLUM06G20350, OGLUM07G06030, OGLUM04G26870, OGLUM10G12310, OGLUM02G04420, OGLUM03G10350, OGLUM09G11920, EPlOGLuG00000000253, OGLUM08G05250, OGLUM03G05750, OGLUM05G02080, OGLUM02G00310, OGLUM07G21190, OGLUM04G06830, OGLUM02G02990, OGLUM05G06710, OGLUM12G06630, OGLUM03G30500, OGLUM11G07190, OGLUM04G04070,
OGLUM02G13650, OGLUM09G02780, OGLUM05G29640, OGLUM04G17610, OGLUM06G14210, OGLUM03G13370, OGLUM08G14700, OGLUM02G19180, OGLUM11G14480, OGLUM12G13290, OGLUM08G06600, OGLUM01G08900, OGLUM08G02380, OGLUM03G37440, OGLUM06G06880, OGLUM08G03970, OGLUM08G09080, OGLUM03G35870, OGLUM02G02460, OGLUM10G10130, OGLUM10G02600, OGLUM05G03930, OGLUM09G14710, OGLUM05G02260, OGLUM01G00430,
OGLUM02G05860, OGLUM12G08000, OGLUM02G05230, OGLUM10G14430, OGLUM02G29370, OGLUM01G00760, OGLUM01G14600, OGLUM03G31830, OGLUM03G41190, OGLUM09G10850, OGLUM09G02860, OGLUM04G11360, OGLUM01G09330, OGLUM07G22160, OGLUM01G29150, OGLUM03G00160, OGLUM04G28150, OGLUM10G17110, OGLUM05G08120, OGLUM02G09820, OGLUM01G28770, EPlOGLuG00000000127, OGLUM01G39300, OGLUM07G10110, OGLUM05G28530,
OGLUM02G39100, OGLUM03G20000, OGLUM04G26430, OGLUM05G24100, OGLUM10G13790, OGLUM03G37450, OGLUM01G04260, OGLUM06G01770, OGLUM06G07200, OGLUM01G22340, OGLUM02G32810, OGLUM07G12740, OGLUM03G21370, OGLUM02G24150, OGLUM05G25360, OGLUM10G09600, OGLUM06G25280, OGLUM03G36690, OGLUM01G03650, OGLUM02G23280, OGLUM05G09740, OGLUM01G24850, OGLUM05G05580, OGLUM02G03340, OGLUM05G13470,
OGLUM01G09290, OGLUM03G16520, OGLUM11G17580, OGLUM11G22160, OGLUM10G04210, OGLUM04G16780, OGLUM01G08000, OGLUM10G08740, OGLUM09G16510, OGLUM11G11030, OGLUM09G04680, OGLUM06G10860, OGLUM07G19000, OGLUM03G00620, OGLUM03G18950, OGLUM01G13620, OGLUM02G12800, OGLUM10G14730, OGLUM03G12990, OGLUM03G40960, OGLUM04G10510, OGLUM06G12230, OGLUM02G00760, OGLUM02G07700, OGLUM07G02760,
OGLUM04G27950, OGLUM08G22000, OGLUM11G15960, OGLUM11G02290, OGLUM06G22640, OGLUM06G03140, OGLUM01G14900, OGLUM03G25900, OGLUM03G07240, OGLUM07G01610, OGLUM09G17300, OGLUM05G16930, OGLUM04G03940, OGLUM12G19960, OGLUM11G13240, OGLUM09G03900, OGLUM10G15080, OGLUM05G05960, OGLUM09G08110, OGLUM04G17860, OGLUM02G38750, OGLUM04G30220, OGLUM03G33900, OGLUM11G21950, OGLUM01G48700,
OGLUM04G23030, OGLUM06G29360, OGLUM06G17140, OGLUM07G03540, OGLUM07G07660, OGLUM12G06410, OGLUM08G02420, OGLUM05G04310, OGLUM08G01470, OGLUM10G09630, OGLUM11G12780, OGLUM06G09950, OGLUM02G30400, OGLUM07G05600, OGLUM04G02780, OGLUM09G19310, EPlOGLuG00000002015, OGLUM05G27780, OGLUM10G12730, OGLUM01G45430, OGLUM01G39120, OGLUM03G12350, OGLUM06G04710, OGLUM07G27410, OGLUM03G21900,
OGLUM04G14730, OGLUM11G14420, EPlOGLuG00000000312, OGLUM02G03760, OGLUM04G04880, OGLUM02G18110, OGLUM05G21980, OGLUM10G05230, OGLUM01G12400, OGLUM03G21000, OGLUM09G18970, OGLUM02G38660, OGLUM06G10950, OGLUM03G11010, OGLUM01G10960, OGLUM01G33950, OGLUM04G17070, OGLUM06G00030, OGLUM05G16130, OGLUM05G16800, OGLUM11G10340, OGLUM07G12520, OGLUM06G26590, OGLUM03G13780, OGLUM10G02650,
OGLUM02G11950, OGLUM10G11000, OGLUM02G02500, OGLUM01G08040, OGLUM07G00620, OGLUM05G04830, OGLUM10G17460, OGLUM05G13710, OGLUM12G08040, OGLUM06G24010, OGLUM07G04360, OGLUM09G12170, OGLUM07G24530, OGLUM03G33530, OGLUM02G06400, OGLUM09G14100, OGLUM11G18530, OGLUM10G03120, OGLUM03G22910, OGLUM09G07640, OGLUM07G17580, OGLUM01G45540, OGLUM10G09020, OGLUM09G02400, OGLUM05G06720,
OGLUM09G13090, OGLUM05G06490, OGLUM12G14560, OGLUM08G23220, OGLUM11G02280, OGLUM12G16310, OGLUM01G00300, OGLUM06G00600, OGLUM01G22160, OGLUM08G05350, OGLUM02G29640, OGLUM03G26570, OGLUM12G16970, OGLUM12G06190, OGLUM09G13550, OGLUM08G00530, OGLUM10G05530, OGLUM01G27200, OGLUM12G16450, OGLUM05G09430, OGLUM05G21760, OGLUM07G06040, OGLUM03G03730, OGLUM01G46390, OGLUM07G04020,
OGLUM01G27030, OGLUM01G32110, OGLUM10G19090, OGLUM02G06600, OGLUM06G22660, OGLUM06G00430, OGLUM11G19060, OGLUM05G09710, OGLUM03G04730, OGLUM10G02780, OGLUM08G25100, OGLUM05G20060, OGLUM07G09140, OGLUM06G16480, OGLUM11G00010, OGLUM04G13230, OGLUM04G04750, OGLUM10G14180, OGLUM03G29000, OGLUM05G02350, OGLUM12G00890, OGLUM09G10350, OGLUM11G18700, OGLUM02G34130, OGLUM01G38850,
OGLUM04G17060, OGLUM06G02420, OGLUM02G16610, OGLUM01G18250, OGLUM10G05080, OGLUM11G08430, OGLUM02G04910, OGLUM04G04600, OGLUM01G15320, OGLUM09G08710, OGLUM02G23380, OGLUM03G34080, OGLUM06G17130, OGLUM02G32370, OGLUM03G40660, OGLUM10G04200, OGLUM03G33860, OGLUM11G01470, OGLUM05G00690, OGLUM10G10750, OGLUM05G07890, OGLUM04G00750, OGLUM07G20140, OGLUM09G03810, OGLUM08G03500,
OGLUM05G18710, EPlOGLuG00000002210, OGLUM02G34750, OGLUM04G29660, OGLUM09G09400, OGLUM11G11590, OGLUM05G10970, OGLUM11G20600, OGLUM05G29310, OGLUM05G07680, OGLUM03G07370, OGLUM09G11810, OGLUM04G16400, OGLUM01G39020, OGLUM03G17980, OGLUM04G10900, OGLUM06G06480, OGLUM05G14280, OGLUM02G30490, OGLUM01G12530, OGLUM11G22110, OGLUM01G21700, OGLUM06G13390, OGLUM08G15530, OGLUM06G26800,
OGLUM12G04230, OGLUM06G23070, OGLUM09G12060, OGLUM10G08540, OGLUM04G15290, OGLUM11G01900, OGLUM01G25680, OGLUM11G02830, OGLUM02G03280, OGLUM11G20070, OGLUM07G08640, OGLUM01G32030, OGLUM07G22930, OGLUM05G25720, OGLUM01G29320, OGLUM08G03170, OGLUM08G14740, OGLUM05G06970, OGLUM06G24300, OGLUM04G27550, OGLUM06G22650, EPlOGLuG00000000553, OGLUM08G21790, OGLUM12G12220, OGLUM05G26280,
OGLUM08G20940, OGLUM02G33080, OGLUM01G20880, OGLUM07G02170, OGLUM04G29570, OGLUM05G03330, OGLUM08G06150, OGLUM05G10610, OGLUM07G04390, OGLUM05G10380, OGLUM01G37820, OGLUM02G15490, OGLUM02G23720, OGLUM02G21490, OGLUM11G06170, OGLUM09G16570, OGLUM05G03400, OGLUM01G39630, OGLUM04G11940, OGLUM03G34010, OGLUM03G19490, OGLUM01G41320, OGLUM03G09360, OGLUM03G30280, OGLUM03G22310,
OGLUM07G06150, EPlOGLuG00000003317, OGLUM04G06050, OGLUM09G10530, OGLUM03G26780, OGLUM05G04090, OGLUM11G17350, OGLUM05G24140, OGLUM09G05800, OGLUM09G15620, OGLUM10G12420, OGLUM10G12450, OGLUM03G26920, OGLUM06G05230, OGLUM09G15640, OGLUM06G01270, OGLUM03G39360, OGLUM04G08210, OGLUM09G17910, OGLUM11G21730, OGLUM09G05780, OGLUM03G23030, OGLUM01G45530, OGLUM09G20900, OGLUM03G16570,
OGLUM01G11380, OGLUM01G10530, OGLUM01G26660, OGLUM04G09420, OGLUM09G01330, OGLUM05G09860, OGLUM04G13500, OGLUM02G36190, OGLUM03G19030, OGLUM03G17820, OGLUM11G00050, OGLUM01G47870, OGLUM08G18630, OGLUM09G14320, OGLUM02G09430, OGLUM12G10180, OGLUM11G18640, OGLUM03G04500, OGLUM03G20320, OGLUM06G07450, OGLUM04G25850, OGLUM08G05980, OGLUM02G09770, OGLUM08G04360, OGLUM09G10750,
OGLUM02G05030, OGLUM01G12030, EPlOGLuG00000000497, EPlOGLuG00000001607, OGLUM08G04580, OGLUM04G18450, OGLUM03G16960, OGLUM04G00520, OGLUM07G17460, OGLUM07G24780, OGLUM10G15690, OGLUM11G20630, OGLUM10G01570, OGLUM02G04440, OGLUM10G06530, OGLUM05G19210, OGLUM03G06640, OGLUM10G07260, OGLUM08G16640, OGLUM01G38600, OGLUM07G13690, OGLUM02G25690, OGLUM03G19380, OGLUM05G13810, OGLUM05G18620,
OGLUM05G03590, OGLUM02G10050, OGLUM02G30410, OGLUM02G22700, OGLUM10G09680, OGLUM06G11840, OGLUM01G30750, OGLUM05G20040, OGLUM01G11520, OGLUM08G05380, OGLUM02G02850, OGLUM09G18050, OGLUM11G09590, OGLUM01G47200, OGLUM01G23120, OGLUM02G23080, OGLUM02G25890, OGLUM08G01430, OGLUM09G06740, OGLUM03G05560, OGLUM11G12350, OGLUM01G21790, OGLUM02G19840, OGLUM03G40940, OGLUM06G14180,
OGLUM04G04230, OGLUM06G07690, OGLUM07G25010, OGLUM08G07810, OGLUM09G18880, OGLUM07G07130, OGLUM02G23300, OGLUM08G09380, OGLUM08G07020, OGLUM06G27200, OGLUM05G02700, OGLUM02G14030, OGLUM03G19750, OGLUM01G16120, OGLUM06G27130, OGLUM12G14000, OGLUM07G18090, OGLUM12G17600, OGLUM07G01690, OGLUM05G09350, OGLUM06G02780, OGLUM04G14120, OGLUM05G20790, OGLUM09G20020, OGLUM04G00600,
OGLUM04G10180, OGLUM08G16050, OGLUM02G26690, OGLUM05G18030, OGLUM01G46710, OGLUM02G32550, OGLUM03G06950, OGLUM02G19860, OGLUM10G02230, OGLUM12G13520, OGLUM01G17720, OGLUM12G17490, OGLUM03G09840, OGLUM04G19400, OGLUM03G14170, OGLUM02G38910, EPlOGLuG00000002648, OGLUM12G01920, OGLUM03G34370, OGLUM04G08760, OGLUM11G06270, OGLUM05G28790, OGLUM03G24810, OGLUM02G35560, OGLUM03G22450,
OGLUM06G27760, OGLUM07G27400, OGLUM08G05370, OGLUM12G00800, OGLUM01G44290, OGLUM02G07720, OGLUM10G05540, OGLUM04G14540, OGLUM09G09120, OGLUM09G10670, OGLUM07G26760, OGLUM05G08740, OGLUM09G11820, OGLUM06G14240, OGLUM01G13290, OGLUM07G02150, OGLUM04G08100, OGLUM12G14460, OGLUM12G08980, OGLUM11G06010, OGLUM01G30420, OGLUM01G43710, OGLUM05G21450, OGLUM01G47320, OGLUM03G36630,
OGLUM10G11210, OGLUM04G16000, OGLUM06G12930, OGLUM04G30530, OGLUM05G21650, OGLUM06G28000, OGLUM03G17620, OGLUM02G38310, OGLUM05G17220, OGLUM03G08200, OGLUM01G49080, OGLUM08G24090, OGLUM06G19280, EPlOGLuG00000001046, OGLUM12G08920, OGLUM02G01370, OGLUM08G14320, OGLUM09G03300, OGLUM05G19060, OGLUM02G21660, OGLUM05G16280, OGLUM03G18120, OGLUM03G02280, OGLUM10G03610, OGLUM02G17790,
OGLUM09G16320, OGLUM12G05000, OGLUM05G11410, OGLUM06G07650, OGLUM02G10790, OGLUM02G35820, OGLUM08G05830, OGLUM05G29060, OGLUM07G09270, OGLUM09G13230, OGLUM04G18490, OGLUM01G17850, OGLUM12G03040, OGLUM08G06660, OGLUM02G12250, OGLUM01G10120, OGLUM02G04570, OGLUM11G21650, OGLUM08G25190, OGLUM11G15480, OGLUM07G00550, OGLUM06G06060, OGLUM08G23410, OGLUM02G10060, OGLUM01G08610,
OGLUM03G26390, OGLUM07G02990, OGLUM01G22830, OGLUM05G20970, OGLUM03G33160, OGLUM02G01830, OGLUM08G14010, OGLUM10G01150, OGLUM10G08080, OGLUM06G27730, OGLUM03G12300, OGLUM09G12260, OGLUM08G06570, OGLUM09G03120, OGLUM04G30020, OGLUM02G25880, OGLUM10G05460, OGLUM05G13930, OGLUM01G09710, OGLUM03G01950, OGLUM04G00670, OGLUM04G19540, OGLUM01G29270, OGLUM10G13410, OGLUM03G10260,
OGLUM11G04470, OGLUM03G28640, OGLUM01G20130, OGLUM06G01010, OGLUM06G10210, OGLUM02G30630, OGLUM10G09170, OGLUM11G00490, OGLUM02G07370, OGLUM03G13970, OGLUM05G26970, OGLUM05G27470, OGLUM02G36430, OGLUM01G01310, OGLUM01G07810, OGLUM02G12590, OGLUM03G22440, OGLUM04G24310, OGLUM12G04090, OGLUM08G20260, OGLUM11G21360, OGLUM04G00570, OGLUM06G26120, OGLUM06G22620, OGLUM02G35300,
OGLUM09G19270, OGLUM01G16090, OGLUM08G07660, OGLUM06G07890, OGLUM03G11330, OGLUM03G10770, OGLUM07G14860, EPlOGLuG00000000090, OGLUM02G18970, OGLUM12G17180, OGLUM01G24760, OGLUM03G09230, OGLUM03G13180, OGLUM04G11380, OGLUM01G11010, OGLUM01G42980, OGLUM07G26660, OGLUM04G21320, OGLUM01G16890, OGLUM04G09710, OGLUM08G13250, EPlOGLuG00000002245, OGLUM05G11130, OGLUM05G15790, OGLUM02G05090,
OGLUM02G38460, OGLUM01G31010, OGLUM02G34010, OGLUM05G05450, OGLUM02G28750, OGLUM05G25650, OGLUM03G14020, OGLUM06G09890, OGLUM09G04410, OGLUM06G04310, OGLUM05G05290, OGLUM06G29530, OGLUM11G20140, OGLUM03G22800, OGLUM06G04730, OGLUM07G24310, OGLUM06G08540, EPlOGLuG00000001942, OGLUM08G20170, OGLUM06G03790, OGLUM03G37110, OGLUM06G29330, OGLUM02G19020, OGLUM01G34390, OGLUM07G02690,
OGLUM08G01450, OGLUM02G23400, OGLUM06G13570, OGLUM11G00070, OGLUM01G34650, OGLUM04G04010, OGLUM08G19000, OGLUM06G16420, OGLUM07G18710, OGLUM01G36110, OGLUM05G02600, OGLUM01G07740, OGLUM03G26600, OGLUM01G35570, OGLUM10G02990, OGLUM09G19170, OGLUM01G01690, OGLUM09G17520, OGLUM07G12970, OGLUM03G14470, OGLUM09G16630, OGLUM11G03190, OGLUM08G15900, OGLUM06G11710, OGLUM09G02310,
OGLUM01G49420, OGLUM04G26080, OGLUM06G16210, OGLUM07G10990, OGLUM06G18470, OGLUM11G16840, OGLUM02G37920, OGLUM01G32710, OGLUM02G21940, OGLUM05G19600, OGLUM05G16360, OGLUM04G08490, OGLUM06G18950, OGLUM02G00920, OGLUM07G15550, OGLUM04G19940, OGLUM01G07710, OGLUM03G03010, OGLUM11G20560, OGLUM09G10500, OGLUM08G11730, OGLUM07G01380, OGLUM09G03720, OGLUM08G21290, OGLUM09G20250,
OGLUM09G19760, OGLUM02G08960, OGLUM08G13980, OGLUM01G20460, OGLUM12G20040, OGLUM12G16000, OGLUM02G09710, OGLUM06G16820, OGLUM03G38400, OGLUM02G05760, OGLUM05G08190, OGLUM09G20070, OGLUM02G35690, OGLUM07G15220, OGLUM03G20290, OGLUM09G10980, OGLUM09G16260, OGLUM02G34860, OGLUM10G14960, OGLUM03G15820, OGLUM11G21210, OGLUM06G07130, OGLUM08G19100, OGLUM08G11060, OGLUM06G03570,
OGLUM05G12590, OGLUM06G22290, OGLUM11G12950, OGLUM09G11960, OGLUM07G10650, EPlOGLuG00000000605, OGLUM08G04800, OGLUM08G01090, OGLUM11G03720, OGLUM03G27870, OGLUM05G11460, OGLUM08G19860, OGLUM12G21440, OGLUM05G18010, OGLUM02G12280, OGLUM05G09390, OGLUM12G10130, OGLUM11G11830, OGLUM11G22080, OGLUM12G06100, OGLUM01G13670, OGLUM11G02980, OGLUM11G00790, OGLUM05G10070, OGLUM05G05980,
OGLUM11G20130, OGLUM05G14940, OGLUM05G18970, OGLUM07G21830, OGLUM08G08080, OGLUM07G26080, OGLUM06G09960, OGLUM05G15310, OGLUM02G04380, OGLUM05G14140, OGLUM10G08650, OGLUM01G35010, OGLUM07G18750, OGLUM01G43280, EPlOGLuG00000002677, OGLUM10G12490, OGLUM07G22230, OGLUM06G19350, OGLUM05G18550, OGLUM05G22770, OGLUM03G37510, OGLUM05G16350, OGLUM08G08830, OGLUM12G15580, OGLUM04G02360,
OGLUM06G26350, OGLUM05G08520, OGLUM06G27140, OGLUM05G20300, OGLUM08G25290, OGLUM04G28250, OGLUM12G15940, OGLUM11G10690, OGLUM06G19120, OGLUM07G12550, OGLUM08G07310, OGLUM12G09790, OGLUM05G12350, OGLUM04G15500, OGLUM02G26850, OGLUM04G11310, OGLUM08G09840, OGLUM12G01980, OGLUM01G09110, OGLUM05G05830, OGLUM03G25300, OGLUM07G15920, OGLUM06G25580, OGLUM02G29520, OGLUM02G33820,
OGLUM05G06250, OGLUM09G06200, OGLUM03G40470, OGLUM10G08860, OGLUM07G26460, OGLUM05G03770, OGLUM03G34190, OGLUM04G09380, OGLUM07G05830, OGLUM04G16720, OGLUM05G15320, OGLUM11G04550, OGLUM01G43340, OGLUM04G29590, OGLUM10G00120, OGLUM11G19870, OGLUM07G23430, OGLUM10G07350, OGLUM10G19710, OGLUM02G16360, OGLUM10G18070, OGLUM11G18900, OGLUM03G27060, OGLUM10G15520, OGLUM05G20190,
OGLUM08G05520, OGLUM05G16250, OGLUM02G08510, OGLUM04G01190, OGLUM01G14950, OGLUM04G24750, OGLUM03G31320, OGLUM08G16660, OGLUM10G15160, OGLUM06G03200, OGLUM04G18500, OGLUM04G14450, EPlOGLuG00000003469, OGLUM08G17340, OGLUM01G06110, OGLUM02G39010, OGLUM07G20910, OGLUM03G13760, OGLUM09G08540, OGLUM03G17990, OGLUM01G15790, EPlOGLuG00000000568, OGLUM02G19850, OGLUM09G20810, OGLUM05G06080,
OGLUM05G03110, OGLUM04G28180, OGLUM01G22190, OGLUM02G15060, OGLUM01G24810, OGLUM06G19340, OGLUM08G11440, OGLUM05G11590, OGLUM12G00290, OGLUM01G10900, OGLUM02G37370, OGLUM02G34700, OGLUM12G03240, OGLUM02G18340, OGLUM12G05690, OGLUM04G02210, OGLUM10G10910, OGLUM05G24380, OGLUM05G17020, OGLUM08G11840, OGLUM03G21290, OGLUM11G15850, EPlOGLuG00000001890, OGLUM09G10250, OGLUM04G29440,
OGLUM12G19240, OGLUM06G27380, OGLUM01G07340, OGLUM02G23110, OGLUM10G03840, EPlOGLuG00000003345, OGLUM02G39400, OGLUM11G05490, OGLUM08G25150, OGLUM08G17640, OGLUM09G19640, OGLUM06G11000, OGLUM02G28890, OGLUM07G24490, OGLUM01G06380, OGLUM05G26220, OGLUM07G20100, OGLUM02G15350, OGLUM07G10510, OGLUM04G03450, OGLUM01G17340, OGLUM02G09180, OGLUM12G19780, OGLUM07G03730, OGLUM06G02770,
OGLUM11G06390, OGLUM02G08150, OGLUM02G01600, OGLUM10G19690, OGLUM01G11710, OGLUM07G04840, OGLUM06G26300, OGLUM10G13590, EPlOGLuG00000002212, OGLUM11G03200, OGLUM07G07410, OGLUM02G30720, OGLUM01G14980, OGLUM02G03440, OGLUM08G15070, OGLUM11G10100, OGLUM01G38960, OGLUM02G25260, OGLUM02G35080, OGLUM05G18750, OGLUM07G20030, OGLUM06G02530, OGLUM02G17390, OGLUM12G01580, OGLUM05G01950,
OGLUM01G25700, OGLUM06G13940, OGLUM01G30450, OGLUM04G09890, OGLUM03G40970, OGLUM02G33970, OGLUM10G17990, OGLUM03G38380, OGLUM02G25900, OGLUM10G05790, OGLUM04G23350, OGLUM04G20430, OGLUM01G08820, OGLUM02G27990, OGLUM08G16820, OGLUM02G30370, OGLUM12G19460, OGLUM05G06220, OGLUM01G44360, OGLUM05G01250, OGLUM09G19700, OGLUM05G17230, OGLUM10G02980, OGLUM02G28830, OGLUM03G01620,
OGLUM01G37170, OGLUM05G20170, OGLUM06G06890, OGLUM07G19590, OGLUM08G19110, OGLUM01G03740, OGLUM08G03140, OGLUM06G13660, EPlOGLuG00000000750, OGLUM01G34930, OGLUM06G18540, OGLUM01G38400, OGLUM09G17160, OGLUM03G35070, OGLUM04G21110, OGLUM11G11520, OGLUM11G10050, OGLUM01G39070, OGLUM08G20060, OGLUM06G01070, OGLUM02G19450, OGLUM02G24720, OGLUM03G35690, OGLUM05G25850, OGLUM10G07790,
OGLUM02G34360, OGLUM05G05010, OGLUM05G06920, OGLUM08G16410, OGLUM03G22530, OGLUM03G21650, OGLUM01G42740, OGLUM02G18560, OGLUM07G15870, OGLUM03G23720, OGLUM02G30150, OGLUM01G11690, EPlOGLuG00000002652, OGLUM01G18310, OGLUM06G11290, OGLUM03G31020, OGLUM11G11180, OGLUM08G08800, OGLUM10G16740, OGLUM03G36390, OGLUM12G15080, OGLUM01G29740, OGLUM06G25730, OGLUM04G08510, OGLUM04G29160,
OGLUM05G29620, OGLUM02G13530, OGLUM03G13720, OGLUM07G18910, OGLUM01G34060, OGLUM05G03880, OGLUM08G20100, OGLUM01G38480, OGLUM06G16810, OGLUM12G10700, OGLUM01G32580, OGLUM03G03990, OGLUM03G30010, OGLUM03G17420, OGLUM05G01200, OGLUM11G04240, OGLUM12G10150, OGLUM06G19130, OGLUM02G22290, OGLUM03G38260, OGLUM05G25090, OGLUM12G09070, OGLUM07G00020, OGLUM01G05670, OGLUM01G05880,
OGLUM07G17410, OGLUM10G00290, OGLUM06G29160, OGLUM10G00140, OGLUM08G11800, OGLUM06G18440, OGLUM07G07570, OGLUM01G24190, OGLUM01G40270, OGLUM07G13470, OGLUM11G03500, OGLUM04G15450, OGLUM01G16360, OGLUM03G32850, OGLUM08G15550, OGLUM01G06330, OGLUM03G17510, OGLUM04G22430, OGLUM02G36870, OGLUM01G03300, OGLUM04G20500, OGLUM06G08180, OGLUM05G01310, OGLUM01G43200, OGLUM03G39840,
OGLUM03G04560, OGLUM02G27330, OGLUM01G50030, OGLUM03G23530, OGLUM03G26230, OGLUM05G19280, OGLUM08G10000, OGLUM11G04110, OGLUM08G11830, OGLUM06G00810, OGLUM05G28200, OGLUM05G02360, OGLUM06G06420, OGLUM05G15480, OGLUM01G39980, OGLUM03G06870, OGLUM01G04910, OGLUM03G36380, EPlOGLuG00000003563, EPlOGLuG00000001272, OGLUM04G16640, OGLUM05G06370, OGLUM08G07750, OGLUM04G24270, OGLUM03G26980,
OGLUM03G23430, OGLUM03G26860, OGLUM01G09310, OGLUM02G05550, OGLUM02G09230, OGLUM06G09450, OGLUM09G18770, OGLUM01G36580, OGLUM07G25220, OGLUM06G21370, OGLUM02G07390, OGLUM07G14250, OGLUM02G21180, OGLUM03G05790, OGLUM01G16540, OGLUM02G20700, OGLUM03G34760, OGLUM04G28940, OGLUM12G03140, OGLUM03G41730, OGLUM04G06480, OGLUM04G08300, OGLUM05G02320, OGLUM03G07840, OGLUM06G18980,
OGLUM03G26290, OGLUM11G16040, OGLUM02G15590, OGLUM07G15820, OGLUM02G35250, OGLUM10G16900, OGLUM04G19810, OGLUM11G08020, OGLUM10G12660, OGLUM09G18270, OGLUM02G08140, OGLUM02G36110, OGLUM05G01140, OGLUM08G17360, OGLUM07G20220, OGLUM10G12690, OGLUM09G03780, OGLUM01G33710, OGLUM06G14060, OGLUM03G35800, OGLUM06G29300, OGLUM01G38070, OGLUM07G14600, OGLUM08G21960, OGLUM11G08040,
OGLUM01G29470, OGLUM04G12090, OGLUM08G07130, OGLUM09G14650, OGLUM08G02230, OGLUM09G14450, OGLUM10G12380, OGLUM05G17110, OGLUM06G01550, OGLUM01G00960, OGLUM08G18090, OGLUM07G25290, OGLUM03G28380, OGLUM05G03600, OGLUM11G06590, OGLUM03G32090, OGLUM10G18300, OGLUM12G18390, OGLUM04G05980, OGLUM07G01410, OGLUM05G10000, OGLUM05G12510, OGLUM07G20870, EPlOGLuG00000002326, OGLUM06G02580,
OGLUM09G06870, OGLUM03G39930, OGLUM09G20650, OGLUM11G16100, OGLUM12G18420, OGLUM12G17040, OGLUM05G14260, OGLUM06G05690, OGLUM08G15990, OGLUM08G03430, OGLUM05G14080, OGLUM12G16150, OGLUM04G22490, OGLUM03G24580, OGLUM04G04770, OGLUM02G34450, OGLUM05G27220, OGLUM03G39160, OGLUM08G24640, OGLUM07G06100, OGLUM08G06760, OGLUM12G20120, OGLUM03G29760, OGLUM06G03210, OGLUM01G41670,
OGLUM12G20670, OGLUM03G34740, OGLUM04G12640, OGLUM08G15780, OGLUM04G22800, OGLUM11G13410, OGLUM03G02630, OGLUM02G35260, OGLUM08G19350, OGLUM04G10820, OGLUM05G22610, OGLUM08G13020, OGLUM03G02750, OGLUM02G15340, OGLUM01G44530, OGLUM04G13620, OGLUM06G17490, EPlOGLuG00000002313, OGLUM03G32560, OGLUM07G11500, OGLUM08G01240, OGLUM02G05900, OGLUM02G02380, OGLUM11G21860, OGLUM02G03040,
OGLUM02G08190, OGLUM02G19120, OGLUM02G24860, OGLUM02G25920, OGLUM09G05230, OGLUM07G00950, OGLUM07G02830, OGLUM01G26970, OGLUM06G24050, OGLUM05G00920, OGLUM04G20260, OGLUM10G08060, OGLUM02G09060, OGLUM02G11900, OGLUM05G14380, EPlOGLuG00000001594, OGLUM08G06020, OGLUM09G19590, OGLUM04G02980, OGLUM06G01060, OGLUM03G39230, OGLUM05G28720, OGLUM04G26580, OGLUM07G23390, EPlOGLuG00000002305,
OGLUM01G07110, OGLUM03G25990, OGLUM08G02640, OGLUM11G22490, OGLUM08G00400, OGLUM01G16830, OGLUM12G16900, OGLUM12G18750, OGLUM08G17290, OGLUM07G13800, OGLUM03G41550, OGLUM03G07780, OGLUM01G18400, OGLUM06G20390, OGLUM02G11110, OGLUM07G16890, OGLUM05G26360, OGLUM02G00470, OGLUM10G11860, OGLUM09G18220, OGLUM06G06390, OGLUM11G08310, OGLUM04G19300, OGLUM06G23030, OGLUM02G06740,
OGLUM01G44480, OGLUM01G04450, OGLUM12G14600, OGLUM02G22710, OGLUM10G18410, OGLUM03G02200, OGLUM06G24600, OGLUM04G05020, OGLUM09G06250, OGLUM05G13850, OGLUM12G18990, OGLUM05G29440, OGLUM04G12220, OGLUM05G11560, OGLUM04G11160, OGLUM11G19490, OGLUM04G16820, OGLUM05G04700, OGLUM02G06410, OGLUM05G12250, OGLUM06G22600, OGLUM03G06360, OGLUM11G05620, OGLUM04G04580, OGLUM08G23260,
OGLUM05G00200, OGLUM05G26610, OGLUM11G11750, OGLUM07G05560, OGLUM01G26180, OGLUM04G12290, OGLUM05G29500, OGLUM08G07670, OGLUM08G17980, OGLUM11G19610, OGLUM01G10100, OGLUM03G33330, OGLUM05G26530, OGLUM03G05070, OGLUM02G00260, OGLUM03G29460, OGLUM10G08940, OGLUM02G34120, OGLUM04G30470, OGLUM03G09850, OGLUM06G29110, OGLUM09G00830, OGLUM06G22110, OGLUM04G28360, OGLUM07G17850,
OGLUM06G24250, OGLUM08G07640, OGLUM05G21940, OGLUM09G18280, OGLUM01G03450, OGLUM01G39010, OGLUM07G17690, OGLUM04G27060, OGLUM05G26130, OGLUM02G05570, OGLUM12G21470, OGLUM03G31640, OGLUM07G03890, OGLUM05G17010, OGLUM04G28430, OGLUM08G09850, OGLUM03G33850, OGLUM01G03900, OGLUM04G13190, OGLUM09G17750, OGLUM06G27820, OGLUM04G04430, OGLUM09G16010, OGLUM08G19280, OGLUM03G34300,
OGLUM10G08320, OGLUM05G08770, OGLUM12G11360, OGLUM03G29790, OGLUM01G41140, OGLUM05G07140, OGLUM07G27270, OGLUM01G19590, OGLUM01G29390, OGLUM04G17020, OGLUM02G34290, OGLUM10G19940, OGLUM01G01370, OGLUM04G16080, OGLUM02G25040, OGLUM05G12410, OGLUM10G01120, OGLUM12G21060, OGLUM01G20470, OGLUM10G00530, OGLUM01G48510, OGLUM10G08690, OGLUM08G12200, OGLUM03G19610, OGLUM08G08980,
OGLUM08G21560, OGLUM01G10410, OGLUM08G18830, OGLUM02G16070, OGLUM02G34320, OGLUM08G08430, OGLUM12G02580, OGLUM01G24430, OGLUM05G07400, OGLUM12G02600, OGLUM01G23920, OGLUM08G23640, OGLUM04G15000, OGLUM10G17670, OGLUM04G27610, OGLUM01G09560, OGLUM10G14090, OGLUM09G01030, OGLUM11G05170, OGLUM07G02250, OGLUM12G15360, OGLUM04G03950, OGLUM04G17480, OGLUM02G18710, OGLUM04G10880,
OGLUM12G16560, OGLUM04G29400, OGLUM06G26400, OGLUM04G13360, OGLUM09G07670, OGLUM08G04550, OGLUM01G29940, OGLUM03G20530, OGLUM11G00330, OGLUM06G19690, OGLUM06G03970, OGLUM12G11000, OGLUM02G14880, OGLUM01G11350, OGLUM09G01650, OGLUM06G03920, OGLUM05G17150, OGLUM09G03700, OGLUM06G23370, OGLUM07G23650, EPlOGLuG00000002370, OGLUM03G12560, OGLUM09G20130, OGLUM06G21870, OGLUM01G07140,
OGLUM04G27770, OGLUM08G23850, OGLUM02G26260, OGLUM05G10660, OGLUM02G33610, OGLUM06G20860, OGLUM02G04550, OGLUM01G42850, OGLUM06G01830, OGLUM08G03040, OGLUM02G00850, OGLUM03G31870, OGLUM01G34550, OGLUM01G46230, OGLUM07G22870, OGLUM07G08010, OGLUM02G03420, OGLUM04G23920, OGLUM02G01020, OGLUM06G19850, OGLUM10G03000, OGLUM03G32050, OGLUM06G08240, OGLUM03G09120, OGLUM05G08530,
OGLUM02G12450, OGLUM02G20450, OGLUM04G24450, OGLUM07G07170, OGLUM12G16600, OGLUM07G19980, OGLUM01G46320, OGLUM04G16030, OGLUM08G17320, OGLUM01G02770, OGLUM02G35810, OGLUM07G20350, OGLUM07G20600, OGLUM05G20490, OGLUM05G06320, OGLUM03G24680, OGLUM01G41550, OGLUM06G23110, OGLUM01G39160, OGLUM06G22560, OGLUM03G19420, OGLUM10G16280, OGLUM01G36410, OGLUM01G36680, OGLUM05G07320,
EPlOGLuG00000000747, OGLUM05G27350, OGLUM10G01200, OGLUM01G44890, OGLUM11G19680, OGLUM07G05810, OGLUM09G01280, OGLUM03G07380, OGLUM05G16770, OGLUM10G00610, OGLUM02G20150, OGLUM01G07220, OGLUM07G20960, OGLUM11G20500, EPlOGLuG00000003004, OGLUM05G26350, OGLUM03G17150, OGLUM09G10630, OGLUM06G19360, OGLUM01G14740, OGLUM02G04840, OGLUM02G05990, OGLUM08G12820, OGLUM09G03070, OGLUM06G18640,
OGLUM02G07440, OGLUM12G11830, OGLUM06G16670, OGLUM01G24520, OGLUM08G23890, OGLUM03G02190, OGLUM12G10560, OGLUM02G10540, OGLUM03G08010, OGLUM09G15880, OGLUM01G06570, OGLUM09G01180, OGLUM03G05260, OGLUM06G24180, OGLUM11G18630, OGLUM01G10180, OGLUM07G04620, OGLUM01G03930, OGLUM01G45640, OGLUM11G15290, OGLUM01G35460, OGLUM01G41680, OGLUM07G09040, OGLUM01G17330, OGLUM11G18280,
OGLUM01G26060, OGLUM04G05620, OGLUM09G12530, OGLUM07G12460, OGLUM03G01050, OGLUM05G03240, OGLUM02G02400, OGLUM11G05030, OGLUM08G20820, OGLUM08G17970, OGLUM10G18640, OGLUM08G15540, OGLUM06G00570, OGLUM06G03490, OGLUM10G17520, OGLUM03G18340, OGLUM12G07330, OGLUM08G15690, OGLUM11G17260, OGLUM03G21220, OGLUM09G17790, OGLUM02G26940, OGLUM12G06340, OGLUM11G15670, OGLUM03G06100,
OGLUM09G13540, OGLUM07G06920, OGLUM03G24370, OGLUM08G19150, OGLUM01G03020, OGLUM01G44520, OGLUM06G28160, OGLUM06G20950, OGLUM02G18220, OGLUM10G14520, OGLUM02G31450, OGLUM07G09080, OGLUM03G03480, OGLUM02G07010, OGLUM10G01080, OGLUM06G25820, OGLUM02G04860, OGLUM10G15960, OGLUM02G07120, OGLUM12G14720, OGLUM01G13320, OGLUM08G15040, OGLUM01G01540, OGLUM03G23950, OGLUM07G10350,
OGLUM06G07020, OGLUM01G34010, OGLUM05G25170, OGLUM05G18560, OGLUM10G18080, OGLUM03G13020, OGLUM05G17830, OGLUM07G21760, OGLUM04G03830, OGLUM06G08360, OGLUM01G31160, OGLUM11G13340, OGLUM12G20810, OGLUM04G26090, OGLUM07G09780, OGLUM03G03890, OGLUM04G29560, OGLUM11G08840, OGLUM01G29380, OGLUM04G11080, OGLUM01G48190, OGLUM08G04850, OGLUM02G00090, OGLUM04G12030, OGLUM05G00750,
OGLUM03G20150, OGLUM12G14050, OGLUM10G15880, OGLUM02G18750, OGLUM03G18320, OGLUM01G39040, OGLUM12G17280, OGLUM07G22940, OGLUM03G35740, OGLUM07G03830, OGLUM06G03690, OGLUM04G13030, OGLUM06G14370, OGLUM07G07840, OGLUM12G10600, EPlOGLuG00000000280, OGLUM01G06410, OGLUM11G21260, OGLUM01G46500, OGLUM03G29230, OGLUM03G36770, OGLUM09G00680, OGLUM03G14930, OGLUM04G30130, OGLUM09G14500,
OGLUM11G13010, OGLUM01G37370, OGLUM11G04800, OGLUM11G14150, OGLUM02G23120, OGLUM09G00880, OGLUM08G09610, OGLUM10G13770, OGLUM07G06080, OGLUM07G08950, OGLUM01G38030, OGLUM07G21860, OGLUM02G21190, OGLUM01G48780, OGLUM09G16250, OGLUM08G02720, OGLUM06G22570, OGLUM03G05290, OGLUM04G28380, OGLUM05G15210, OGLUM05G23830, OGLUM09G18210, OGLUM03G32590, OGLUM04G07610, OGLUM03G21980,
OGLUM09G08550, OGLUM06G10590, OGLUM11G22700, OGLUM01G33380, OGLUM08G20460, OGLUM10G14590, OGLUM08G12760, OGLUM02G19300, OGLUM06G17810, OGLUM11G17810, OGLUM09G18030, OGLUM11G17870, OGLUM04G07810, OGLUM05G23020, OGLUM12G15860, OGLUM07G02560, EPlOGLuG00000000613, OGLUM11G22660, OGLUM04G15590, OGLUM05G20480, OGLUM02G04960, OGLUM01G37060, OGLUM04G28230, OGLUM05G03380, OGLUM10G14200
